EMBL GEMs Wohlfahrtiimonas larvae kbl006, a genome-scale metabolic model of Wohlfahrtiimonas larvae kbl006: subsystems with one or two reactions
The model file names no subsystems; reactions are grouped by the subsystem or pathway that their identifiers have in BiGG, VMH, KEGG or MetaCyc, so a group may be only a fragment of its pathway.

1 2 Propanediol Catabolism
- (R)-Propane-1,2-diol => H2O + Propanal in the cytosol. R Propane 1 2 diol dehydratase, no gene assigned.

Urea cycle and metabolism of amino groups
- 4-Aminobutanal + H2O + NADP+ => 4-Aminobutanoate + 2 H+ + NADPH in the cytosol. 4-Aminobutyraldehyde:NAD+ oxidoreductase (EC 1.2.1.3), encoded by WP_077925439.1.

Tyrosine metabolism
- 5-Carboxymethyl-2-hydroxymuconate => 5-Carboxy-2-oxohept-3-enedioate in the cytosol. 5 carboxymethyl 2 hydroxymuconate delta isomerase (EC 5.3.3.10), no gene assigned.
- 2-Hydroxyhepta-2-4-dienedioate <=> 2-Oxohept-3-ene-1,7-dioate in the cytosol. 2-hydroxyhepta-2,4-diene-1,7-dioate isomerase, encoded by WP_077925857.1.

Fatty Acid Degradation
- Crotonoyl-CoA + H+ + NADH => Butanoyl-CoA + NAD+ in the cytosol. Acyl-CoA dehydrogenase (butanoyl-CoA) (EC 1.3.99.2), encoded by WP_077926480.1.
- H+ + Trans-Hex-2-enoyl-CoA + NADH => Hexanoyl-CoA (n-C6:0CoA) + NAD+ in the cytosol. Acyl-CoA dehydrogenase (hexanoyl-CoA) (EC 1.3.1.44), encoded by WP_077926480.1.

Nucleotides
- DAMP + DATP <=> 2 DADP in the cytosol. Adenylate kinase (d form), encoded by WP_077925721.1.

Coenzymes and prosthetic groups
- 5-amino-1-(5-phospho-D-ribosyl)imidazole + H2O => 4-Amino-5-hydroxymethyl-2-methylpyrimidine + Glycolaldehyde + 0.5 O2 + Phosphate in the cytosol. 4 amino 5 hydroxymethyl 2 methylpyrimidine synthetase, encoded by WP_077925697.1.

Purine metabolism (De novo)
- 5-amino-1-(5-phospho-D-ribosyl)imidazole + ATP + CO2 + H2O => 5-amino-1-(5-phospho-D-ribosyl)imidazole-4-carboxylate + ADP + 2 H+ + Phosphate in the cytosol. Phosphoribosylaminoimidazole carboxylase  ATP dependent, encoded by WP_077925346.1 and WP_077925347.1.

Redox Metabolism
- Formaldehyde + H2O + NAD+ => Formate + 2 H+ + NADH in the cytosol. Aldehyde dehydrogenase  formaldehyde  NAD (EC 1.2.1.46), encoded by WP_077925968.1 or WP_077926189.1.

ATP-driven transport
- ATP [cytosol] + H2O [cytosol] + L-Arginine [extracellular space] => ADP [cytosol] + L-Arginine [cytosol] + H+ [cytosol] + Phosphate [cytosol]. L-arginine transport via ABC system (EC 3.6.3.21), encoded by WP_077925540.1 and WP_077925541.1 and WP_077925542.1 and WP_077925543.1.

Respiratory chain
- 2 H+ [cytosol] + 2 Ferricytochrome c-553 [cytosol] + Menaquinol 6 [cytosol] => 4 H+ [extracellular space] + Menaquinone 6 [cytosol] + 2 Ferrocytochrome c-553 [cytosol]. BC10 new, no gene assigned.
- D-Lactate + Menaquinone 6 => Pyruvate + Menaquinol 6 in the cytosol. LDH D1, encoded by WP_077925267.1.

Alternate Carbon and Nitrogen source, Amines and Polyamines Metabolism
- Betaine aldehyde + H2O + NADP+ => Glycine betaine + 2 H+ + NADPH in the cytosol. Betaine-aldehyde dehydrogenase (EC 1.2.1.8), no gene assigned.

Aromatic Compound degradation
- CoA + 4 H+ + O-Succinylbenzoyl-CoA <=> Succinyl-CoA + Benzoyl-CoA in the cytosol. Benzoylsuccinyl-CoA thiolase, no gene assigned.
- 4 H+ + Succinyl-CoA + Benzoate <=> Succinate + Benzoyl-CoA in the cytosol. Succinyl:benzoate CoA transferase, no gene assigned.

Butanoate metabolism
- NAD+ + R R 2 3 Butanediol <=> H+ + NADH + R Acetoin in the cytosol. R R  butanediol dehydrogenase (EC 1.1.1.4), encoded by WP_077924774.1.
- CO2 + H2O <=> H+ + Bicarbonate in the cytosol. HCO3 equilibration reaction (EC 4.2.1.1), encoded by WP_077925435.1 or WP_077925574.1 (can also be spontaneous).

ROS Detoxification
- 2 H+ + Hydrogen peroxide + 2 Ferrocytochrome c-553 => 2 H2O + 2 Ferricytochrome c-553 in the cytosol. CCP (EC 1.11.1.5), encoded by WP_077925449.1.

Other Amino Acid Metabolism
- Choline + NAD+ => Betaine aldehyde + H+ + NADH in the cytosol. Choline dehydrogenase (EC 1.1.1.1), encoded by WP_077926110.1.
- D-Alanine + H2O + O2 => Hydrogen peroxide + Ammonium + Pyruvate in the cytosol. D amino acid oxidase (EC 1.4.3.3), encoded by WP_077926477.1.

Pyrimidine metabolism
- CTP + H+ + H2O => Ammonium + UTP in the cytosol. DCTP deaminase (EC 3.5.4.13), encoded by WP_077925772.1.

Riboflavin metabolism
- GTP + 3 H2O => Formate + 2 H+ + Diphosphate + 2 5 Diamino 6 hydroxy 4 5 phosphoribosylamino pyrimidine in the cytosol. GTP cyclohydrolase II, encoded by WP_077926695.1.
- H+ + H2O + 2 5 Diamino 6 hydroxy 4 5 phosphoribosylamino pyrimidine => 5-Amino-6-(5'-phosphoribosylamino)uracil + Ammonium in the cytosol. Diaminohydroxyphosphoribosylaminopyrimidine deaminase, encoded by WP_077926697.1.

Fatty acid activation
- ATP + CoA + Hexadecanoate (n-C16:0) => AMP + Palmitoyl-CoA (n-C16:0CoA) + Diphosphate in the cytosol. Fatty acid  CoA ligase  hexadecanoate (EC 6.2.1.3), no gene assigned.

Wood Ljungadhl Pathway
- CO2 + H+ + Ferredoxin (reduced form 4:2) => Formate + Ferredoxin (oxidized form 4:2) in the cytosol. Formate Dehydrogenase(Ferredoxin dependent), encoded by WP_077925381.1.

Carbohydrates and related molecules
- H2O + Formamide => Formate + Ammonium in the cytosol. FORAMD (EC 3.5.1.49), no gene assigned.

Glucan Metabolism
- 5 H2O + Beta-1,3/1,4-glucan (Barley, n=6, Glc beta1->3,4 Glc) => 6 D-Glucose in the cytosol. Glucan hydrolysis by beta-1,4- and beta-1,3 glucosidase, no gene assigned.

Glycerolipid metabolism
- D-Glyceraldehyde + H2O + NAD+ => (R)-Glycerate + 2 H+ + NADH in the cytosol. D-Glyceraldehyde dehydrogenase (EC 1.2.1.3), encoded by WP_077925439.1.

ICIT transport
- H+ [extracellular space] + Isocitrate [extracellular space] <=> H+ [cytosol] + Isocitrate [cytosol]. Isocitrate transport inout via proton symport, no gene assigned.

NAD Metabolism
- ATP + Deamino-NAD+ + L-Glutamine + H2O => AMP + L-Glutamate + H+ + NAD+ + Diphosphate in the cytosol. Nicotinate-mononucleotide adenylyltransferase (EC 6.3.5.1), encoded by WP_077925275.1 or WP_077925472.1.
- H2O + NMN => Phosphate + N Ribosylnicotinamide C11H15N2O5 in the cytosol. Nicotinamide ribonucleotide phosphohydrolase (EC 3.1.3.5), no gene assigned.

Nicotinate and nicotinamide metabolism
- H+ + Nicotinate + 5-Phospho-alpha-D-ribose 1-diphosphate => Nicotinate D-ribonucleotide + Diphosphate in the cytosol. NAPRTase (EC 2.4.2.11), encoded by WP_077925274.1.

Channel-type facilitator
- Nitrite [cytosol] => Nitrite [extracellular space]. Nitrite transport, extracellular, no gene assigned.

Other
- H+ + Ammonia <=> Ammonium in the cytosol. Ammomnium proton dissociation, spontaneous (no gene).

Biomass and maintenance functions
- ATP + H2O => ADP + H+ + Phosphate in the cytosol. Nucleoside-triphosphatase (ATP) (EC 3.6.4.9), encoded by WP_077925473.1 or WP_077925651.1 or WP_077926251.1.
- ATP + H2O => ADP + H+ + Phosphate in the cytosol. ATP maintenance requirement (EC 3.6.1.15, 3.6.1.3, 3.6.1.5), spontaneous (no gene).

Membrane bioenergetics
- 2 H+ [cytosol] + Nitrate [cytosol] + Menaquinol 7 [cytosol] => H2O [cytosol] + Nitrite [cytosol] + 2 H+ [extracellular space] + Menaquinone 7 [cytosol]. Nitrate reductase, no gene assigned.

Nitrite metabolism
- Nitrate + Reduced thioredoxin => H2O + Nitrite + Oxidized thioredoxin in the cytosol. NTRARz, encoded by WP_077926029.1.

Amino Acid Metabolism
- N2-Acetyl-L-ornithine + L-Glutamate <=> N-Acetyl-L-glutamate + Ornithine in the cytosol. Ornithine transacetylase (EC 2.3.1.35), encoded by WP_077924707.1 or WP_077925725.1.
- L-Homoserine + O-Phospho-L-serine => O-Phospho-L-homoserine + L-Serine in the cytosol. Phosphoserine:homoserine phosphotransferase, no gene assigned.

Folate biosynthesis
- Chorismate + Ammonium => 4-amino-4-deoxychorismate + H2O in the cytosol. PABB (EC 2.6.1.85), encoded by WP_077926294.1.

Gluconeogenesis
- H+ + Pyruvate + Lipoamide => CO2 + S-Acetyldihydrolipoamide in the cytosol. Pyruvate dehydrogenase (lipoamide) (EC 1.2.4.1), encoded by WP_077925415.1.
- CoA + S-Acetyldihydrolipoamide <=> Acetyl-CoA + Dihydrolipoamide in the cytosol. Pyruvate dehydrogenase (dihydrolipoamide) reversible (EC 2.3.1.12), encoded by WP_077925416.1.

Respiration
- ATP + Diphosphate => ADP + Inorganic triphosphate in the cytosol. Polyphosphate kinase, encoded by WP_077925748.1.

Vitamin B6 metabolism
- O2 + Pyridoxine => Hydrogen peroxide + Pyridoxal in the cytosol. Pyridoxine oxidase (EC 1.4.3.5), encoded by WP_077925776.1.

Alanine, aspartate and glutamate metabolism
- Pyruvate + L-Serine <=> L-Alanine + Hydroxypyruvate in the cytosol. Serine-pyruvate aminotransferase (EC 2.6.1.51), no gene assigned.

FUM transport
- Succinate [cytosol] + Fumarate [extracellular space] <=> Fumarate [cytosol] + Succinate [extracellular space]. Succinate:fumarate antiporter, encoded by WP_077924958.1.

Cofactor and Prosthetic Group Metabolism
- Hydrogen peroxide + Reduced thioredoxin => 2 H2O + Oxidized thioredoxin in the cytosol. Hydrogen peroxide reductase (thioredoxin) (EC 1.11.1.16), encoded by WP_077925223.1 and WP_077926614.1.

Thiamine metabolism
- H2O + Thiamin => 4-Amino-5-hydroxymethyl-2-methylpyrimidine + 4-Methyl-5-(2-hydroxyethyl)-thiazole + H+ in the cytosol. Thiaminase (EC 3.5.99.2), encoded by WP_077925202.1.

Tryptophan metabolism
- 2-Oxoglutarate + L-Tryptophan <=> L-Glutamate + Indolepyruvate in the cytosol. Tryptophan transaminase (EC 2.6.1.27), encoded by WP_077925241.1 or WP_077925750.1 or WP_077926361.1.

Aminosugar metabolism
- H2O + UDP-N-acetyl-D-glucosamine => N-Acetyl-D-mannosamine + H+ + UDP in the cytosol. UDP-N-acetyl-D-glucosamine 2-epimerase (Hydrolysis) (EC 5.1.3.7), encoded by WP_077925016.1.